Sesquiterpenoid and triterpenoid biosynthesis - Cupriavidus taiwanensis
KEGG pathway cti00909
Organism: Cupriavidus taiwanensis (Prokaryotes > Bacteria > Betaproteobacteria > Cupriavidus)
The steps and any description are KEGG's general ones. This genome's genes are matched to them by orthology.
Class: Metabolism > Metabolism of terpenoids and polyketides

Sesquiterpenoids (C15 terpenoids) are a group of terpenoids consisting of three isoprene units. They are derive from farnesyl diphosphate (FPP) and can be cyclized to produce various skeletal structures. Sesquiterpenoid biosynthesis begins with the loss of diphosphate from FPP under the action of sesquiterpene synthesis enzymes, generating an allylic cation that is highly susceptible to intramolecular attacks. Cyclization of the farnesyl cation may take place onto either of the remaining double bonds with the result that 6-, 10-, or 11-membered rings may be formed. Many sesquiterpenoids have been isolated from plants, fungi, marine organisms, and Streptomyces species. This map shows a few examples of acyclic and cyclic sesquiterpenoids.

Reactions
trans,trans-Farnesyl diphosphate => Presqualene diphosphate. 2 trans,trans-Farnesyl diphosphate <=> Diphosphate + Presqualene diphosphate (R00702, EC 2.5.1.21). Catalysed by farnesyl-diphosphate farnesyltransferase: RALTA_B0216.
Presqualene diphosphate => Squalene. Presqualene diphosphate + NADPH + H+ <=> Diphosphate + Squalene + NADP+ (R02872, EC 2.5.1.21). Catalysed by farnesyl-diphosphate farnesyltransferase: RALTA_B0216.
Squalene <=> Diploptene (R07322, EC 5.4.99.17). Catalysed by squalene-hopene/tetraprenyl-beta-curcumene cyclase: shc (RALTA_B1983).
Squalene => Diplopterol. Squalene + H2O <=> Diplopterol (R07323, EC 4.2.1.129). Catalysed by squalene-hopene/tetraprenyl-beta-curcumene cyclase: shc.

Compounds on the reference map, across all species
trans,trans-Farnesyl diphosphate; Squalene; (S)-2,3-Epoxysqualene; (2E,6E)-Farnesol; Pentalenene; Trichodiene; Aristolochene; (2Z,6E)-Farnesol; Presqualene diphosphate; 2-trans,6-trans-Farnesal; PR-toxin; Nivalenol; Tetrahymanol; Diplopterol; Diploptene; delta-Cadinene; Gossypol; alpha-Amyrin; beta-Amyrin; Lupeol; Taraxerol; Costunolide; Capsidiol; beta-Caryophyllene; alpha-Farnesene; beta-Farnesene; Germacrene B; Humulene; Longifolene; Nerolidol; beta-Selinene; Solavetivone; Vetispiradiene; Amorpha-4,11-diene; (+)-Germacrene A; (-)-Germacrene D; (1E,4S,5E,7R)-Germacra-1(10),5-dien-11-ol; (+)-epi-Isozizaene; Geosmin; (S)-beta-Bisabolene; gamma-Bisabolene; gamma-Humulene; (+)-Valencene; (5S)-Albaflavenol; Albaflavenone; (5R)-Albaflavenol; 8-epi-Cedrol; Germacra-1(10),4,11(13)-trien-12-ol; Germacrene A acid; 5-Epiaristolochene; Solavetivol; 24-Hydroxy-beta-amyrin; (+)-alpha-Santalene; (+)-alpha-Barbatene; (+)-delta-Selinene; (3R,6E)-Nerolidol; Germacrene C; (E)-gamma-Bisabolene; (E)-alpha-Bisabolene; (S)-beta-Macrocarpene; cis-Muurola-3,5-diene; Patchoulol; Isomultiflorenol; Cucurbitadienol; Protostadienol; Arabidiol; Dammarenediol-II; Thalianol; Germanicol; Dammara-20,24-diene; Camelliol C; Lupan-3beta,20-diol; (+)-beta-Chamigrene; Parkeol; Pentalen-13-al; (+)-beta-Caryophyllene; (+)-Caryolan-1-ol; 7-epi-alpha-Selinene; 5-epi-alpha-Selinene; Avermitilol; Achilleol B; alpha-seco-Amyrin; Marneral; beta-seco-Amyrin; Tirucalla-7,24-dien-3beta-ol; Baruol; (E)-2-epi-beta-Caryophyllene; (+)-epi-alpha-Bisabolol; (+)-Thujopsene

Related pathways
Steroid biosynthesis; Terpenoid backbone biosynthesis
